Protein modification > phosphorylation > STE protein kinase superfamily > protein kinase (MAPKK)
Helianthus annuus, MapMan bin assignment (PLAZA 5.0)

Identifier: 18.4.2.1
Parent bin: Protein modification > phosphorylation > STE protein kinase superfamily

Genes assigned to this bin (9):
- HanXRQChr10g0318871
- HanXRQChr03g0087071
- HanXRQChr10g0311571
- HanXRQChr04g0094171
- HanXRQChr14g0450561
- HanXRQChr09g0238861
- HanXRQChr10g0319531
- HanXRQChr12g0354521
- HanXRQChr12g0360031
